Aeromonas_bestiarum_S12_bc12__testmultiplegenomes_RAST_fbamodel_SEED_model (TheMEMOLab/SalmonMicrobialGenomeAtlas_SMGA): Lysine degradation
Organism: Aeromonas bestiarum
3 reactions and 3 genes.
The model file names no subsystems; reactions are grouped by the subsystem or pathway that their identifiers have in BiGG, VMH, KEGG or MetaCyc, so a group may be only a fragment of its pathway.

1. Butanoyl-CoA:(acceptor) 2,3-oxidoreductase (rxn00868_c0), EC 1.3.1.44, 1.3.8.1
   NADH + H+ + Crotonyl-CoA -> NAD + Butyryl-CoA  (cytosol_0)
   Genes: Aeromonas_bestiarum_S12_bc12__testmultiplegenomes.RAST.CDS.4377 or Aeromonas_bestiarum_S12_bc12__testmultiplegenomes.RAST.CDS.1698

2. L lysine carboxy lyase cadaverine forming (rxn00322_c0), EC 4.1.1.18
   L-Lysine + H+ -> CO2 + Cadaverine  (cytosol_0)
   Genes: Aeromonas_bestiarum_S12_bc12__testmultiplegenomes.RAST.CDS.3217

3. 6-Amino-2-oxohexanoate cyclation (rxn02916_c0)
   2-Oxo-6-aminocaproate -> H2O + H+ + delta1-Piperideine-2-carboxylate  (cytosol_0)
   Genes: unknown gene

Genes: Aeromonas_bestiarum_S12_bc12__testmultiplegenomes.RAST.CDS.4377, Aeromonas_bestiarum_S12_bc12__testmultiplegenomes.RAST.CDS.1698, Aeromonas_bestiarum_S12_bc12__testmultiplegenomes.RAST.CDS.3217